Flagellar assembly - Flavobacterium nakdongense
KEGG pathway fnd02040
Organism: Flavobacterium nakdongense (Prokaryotes > Bacteria > Bacteroidota > Flavobacterium)
Genes are placed on KEGG's reference pathway by orthology. The organism may not use every step.
Only part of this genome's gene assignments is listed here.
Class: Cellular Processes > Cell motility

Genes:
- rpoN (RF683_00715): RNA polymerase sigma-54 factor [K03092]
